Organism: Galleria mellonella. Proteins placed by automatic annotation (unreviewed entries).

Sub-pathway: S-methyl-5-thio-alpha-D-ribose 1-phosphate from S-methyl-5'-thioadenosine (phosphorylase route)
Step 1 of 1: S-methyl-5'-thioadenosine phosphorylase (EC 2.4.2.28). Genes: LOC113509374 (A0A6J1W7M5)
  S-methyl-5'-thioadenosine + phosphate = 5-(methylsulfanyl)-alpha-D-ribose 1-phosphate + adenine [RHEA:11852]

Sub-pathway: L-methionine from S-methyl-5-thio-alpha-D-ribose 1-phosphate
Step 1 of 6: S-methyl-5-thioribose-1-phosphate isomerase (EC 5.3.1.23). Genes: LOC113515430 (A0A6J1WSR6)
  5-(methylsulfanyl)-alpha-D-ribose 1-phosphate = 5-(methylsulfanyl)-D-ribulose 1-phosphate [RHEA:19989]
Step 2 of 6: methylthioribulose 1-phosphate dehydratase (EC 4.2.1.109). Genes: LOC113509700 (A0A6J1W7W3)
  5-(methylsulfanyl)-D-ribulose 1-phosphate = 5-methylsulfanyl-2,3-dioxopentyl phosphate + H2O [RHEA:15549]

Pathway: L-methionine biosynthesis via salvage pathway (amino-acid biosynthesis) in Galleria mellonella.
